GABAergic synapse - Equus caballus (horse)
KEGG pathway ecb04727
Organism: Equus caballus (horse) (Eukaryotes > Animals > Mammals > Perissodactyla)
The steps and any description are KEGG's general ones. This genome's genes are matched to them by orthology.
Class: Organismal Systems > Nervous system

Gamma aminobutyric acid (GABA) is the most abundant inhibitory neurotransmitter in the mammalian central nervous system (CNS). When released in the synaptic cleft, GABA binds to three major classes of receptors: GABAA, GABAB, and GABAC receptors. GABAA and GABAC receptors are ionotropic and mediate fast GABA responses by triggering chloride channel openings, while GABAB receptors are metabotropic and mediate slower GABA responses by activating G-proteins and influencing second messenger systems. GABAA receptors, the major sites for fast inhibitory neurotransmission in the CNS, are regulated by phosphorylation mechanisms, affecting both their functional properties and their cell surface mobility and trafficking. GABA release by the presynaptic terminal is negatively regulated by GABAB autoreceptors, and is cleared from the extracellular space by GABA transporters (GATs) located either on the presynaptic terminal or neighboring glial cells.

[Interactions and regulation (reference wiring, genes placed by orthology)]
  TRAK2 binds GABRA5 group (GABRA5, GABRA4, GABRA2, GABRA3, GABRA1, GABRA6, GABRB3, GABRB2, GABRB1, GABRD, GABRE, GABRG1, GABRG2, GABRG3, GABRP, GABRQ, 111772157 [GABRG], 111772272 [GABRG]).
  GABRA5 group binds PLCL1.
  GABRA5 group binds HAP1.
  GABARAPL1/GABARAPL2/GABARAP binds GABRA5 group.
  GABRA5 group binds NSF.
  4-Aminobutanoate activates GABBR2/GABBR1, GABRA5 group and GABRR1/GABRR2/GABRR3.
  GABBR2/GABBR1 activates GNAI1 group (GNAI1, GNAI3, GNAI2, GNAO1, GNB1, GNB2, GNB3, GNB4, GNB5, GNG2, GNG3, GNG4, GNG5, GNG7, GNG8, GNG10, GNG11, GNG14, GNG12, GNG13, GNGT1, GNGT2).
  GNAI1 group inhibits ADCY1 group (ADCY1, ADCY2, ADCY3, ADCY4, ADCY5, ADCY6, ADCY7, ADCY8, ADCY9) and CACNA1A/CACNA1B.
  ADCY1 group activates 3',5'-Cyclic AMP.
  3',5'-Cyclic AMP activates PRKACB/PRKACA.
  GABRA5 group binds GPHN.
  GNAI1 group activates KCNJ6.
  GNAI1 group inhibits CACNA1A group (CACNA1A, CACNA1B, CACNA1C, CACNA1D, CACNA1F, CACNA1S).

[Genes]
  GLS2 (100059765): glutaminase liver isoform, mitochondrial isoform X1 [K01425; EC 3.5.1.2]
  GLS (100069617): glutaminase kidney isoform, mitochondrial isoform X1 [K01425; EC 3.5.1.2]
  GAD1 (100052860): glutamate decarboxylase 1 [K01580; EC 4.1.1.15]
  GAD2 (100055419): glutamate decarboxylase 2 isoform X1 [K01580; EC 4.1.1.15]
  100055638: glutamate decarboxylase 1-like [K01580; EC 4.1.1.15]
  GAD2 (111772328): glutamate decarboxylase 2 isoform X1 [K01580; EC 4.1.1.15]
  GLUL (100054716): glutamine synthetase [K01915; EC 6.3.1.2]
  PRKCA (100063318): protein kinase C alpha type isoform X1 [K02677; EC 2.7.11.13]
  CACNA1A (100063873): voltage-dependent P/Q-type calcium channel subunit alpha-1A isoform X1 [K04344]
  PRKACB (100052828): cAMP-dependent protein kinase catalytic subunit beta isoform X1 [K04345; EC 2.7.11.11]
  PRKACA (100064302): cAMP-dependent protein kinase catalytic subunit alpha isoform X3 [K04345; EC 2.7.11.11]
  GNG14 (100063518): putative guanine nucleotide-binding protein G(I)/G(S)/G(O) subunit gamma-14 [K04347]
  GNG12 (100630574): guanine nucleotide-binding protein G(I)/G(S)/G(O) subunit gamma-12 [K04347]
  GNAO1 (100051282): guanine nucleotide-binding protein G(o) subunit alpha isoform X1 [K04534]
  GNB1 (100061395): guanine nucleotide-binding protein G(I)/G(S)/G(T) subunit beta-1 [K04536]
  GNB2 (100067486): guanine nucleotide-binding protein G(I)/G(S)/G(T) subunit beta-2 [K04537]
  GNB4 (100058274): guanine nucleotide-binding protein subunit beta-4 [K04538]
  GNB5 (100146498): guanine nucleotide-binding protein subunit beta-5 [K04539]
  GNG3 (100063795): guanine nucleotide-binding protein G(I)/G(S)/G(O) subunit gamma-3 [K04540]
  GNG4 (100058605): guanine nucleotide-binding protein G(I)/G(S)/G(O) subunit gamma-4 [K04541]
  GNG5 (100064813): guanine nucleotide-binding protein G(I)/G(S)/G(O) subunit gamma-5 [K04542]
  GNG7 (100059736): guanine nucleotide-binding protein G(I)/G(S)/G(O) subunit gamma-7 [K04543]
  GNG8 (106782014): guanine nucleotide-binding protein G(I)/G(S)/G(O) subunit gamma-8 [K04544]
  GNG10 (100630493): guanine nucleotide-binding protein G(I)/G(S)/G(O) subunit gamma-10 [K04545]
  GNG11 (100051499): guanine nucleotide-binding protein G(I)/G(S)/G(O) subunit gamma-11 [K04546]
  GNG13 (100065327): guanine nucleotide-binding protein G(I)/G(S)/G(O) subunit gamma-13 [K04547]
  GNGT1 (100051430): guanine nucleotide-binding protein G(T) subunit gamma-T1 [K04548]
  GNGT2 (100069660): guanine nucleotide-binding protein G(I)/G(S)/G(O) subunit gamma-T2 isoform X2 [K04549]
  GABBR2 (100063963): gamma-aminobutyric acid type B receptor subunit 2 [K04615]
  GABBR1 (100147281): gamma-aminobutyric acid type B receptor subunit 1 isoform X1 [K04615]
  GNAI1 (100055673): guanine nucleotide-binding protein G(i) subunit alpha-1 [K04630]
  GNAI3 (100058238): guanine nucleotide-binding protein G(k) subunit alpha [K04630]
  GNAI2 (100062085): guanine nucleotide-binding protein G(i) subunit alpha-2 [K04630]
  HAP1 (100066559): huntingtin-associated protein 1 isoform X1 [K04647]
  CACNA1B (100058760): voltage-dependent N-type calcium channel subunit alpha-1B isoform X1 [K04849]
  CACNA1C (100049924): voltage-dependent L-type calcium channel subunit alpha-1C isoform X1 [K04850]
  CACNA1D (100051186): voltage-dependent L-type calcium channel subunit alpha-1D isoform X1 [K04851]
  CACNA1F (100062861): voltage-dependent L-type calcium channel subunit alpha-1F isoform X1 [K04853]
  CACNA1S (100034092): voltage-dependent L-type calcium channel subunit alpha-1S [K04857]
  KCNJ6 (100060665): G protein-activated inward rectifier potassium channel 2 [K05000]
  SLC6A1 (100051613): sodium- and chloride-dependent GABA transporter 1 [K05034]
  SLC6A11 (100057720): sodium- and chloride-dependent GABA transporter 3 [K05044]
  SLC6A12 (100056978): sodium- and chloride-dependent betaine transporter [K05045]
  SLC6A13 (100050539): sodium- and chloride-dependent GABA transporter 2 isoform X4 [K05046]
  GABRA5 (100050880): gamma-aminobutyric acid receptor subunit alpha-5 isoform X1 [K05175]
  GABRA4 (100054615): gamma-aminobutyric acid receptor subunit alpha-4 [K05175]
  GABRA2 (100061914): gamma-aminobutyric acid receptor subunit alpha-2 isoform X2 [K05175]
  GABRA3 (100063420): LOW QUALITY PROTEIN: gamma-aminobutyric acid receptor subunit alpha-3 [K05175]
  GABRA1 (100070870): gamma-aminobutyric acid receptor subunit alpha-1 [K05175]
  GABRA6 (100070890): gamma-aminobutyric acid receptor subunit alpha-6 isoform X1 [K05175]
  GABRB3 (100050803): gamma-aminobutyric acid receptor subunit beta-3 isoform X1 [K05181]
  GABRB2 (100059608): gamma-aminobutyric acid receptor subunit beta-2 isoform X1 [K05181]
  GABRB1 (106782983): gamma-aminobutyric acid receptor subunit beta-1 [K05181]
  GABRD (100064300): gamma-aminobutyric acid receptor subunit delta isoform X1 [K05184]
  GABRE (100069261): gamma-aminobutyric acid receptor subunit epsilon [K05185]
  GABRG1 (100054705): gamma-aminobutyric acid receptor subunit gamma-1 [K05186]
  GABRG2 (100059571): gamma-aminobutyric acid receptor subunit gamma-2 [K05186]
  GABRG3 (100062806): gamma-aminobutyric acid receptor subunit gamma-3 [K05186]
  111772157: gamma-aminobutyric acid receptor subunit gamma-2 isoform X1 [K05186]
  111772272: gamma-aminobutyric acid receptor subunit gamma-2-like [K05186]
  GABRP (100070350): gamma-aminobutyric acid receptor subunit pi isoform X1 [K05189]
  GABRR1 (100070984): gamma-aminobutyric acid receptor subunit rho-1 [K05190]
  GABRR2 (100070995): gamma-aminobutyric acid receptor subunit rho-2 [K05190]
  GABRR3 (100072537): gamma-aminobutyric acid receptor subunit rho-3 isoform X3 [K05190]
  GABRQ (100063455): gamma-aminobutyric acid receptor subunit theta [K05192]
  SRC (100069870): proto-oncogene tyrosine-protein kinase Src isoform X1 [K05704; EC 2.7.10.2]
  NSF (100063690): vesicle-fusing ATPase [K06027; EC 3.6.4.6]
  GNB3 (100052560): guanine nucleotide-binding protein G(I)/G(S)/G(T) subunit beta-3 isoform X2 [K07825]
  GNG2 (100630067): guanine nucleotide-binding protein G(I)/G(S)/G(O) subunit gamma-2 [K07826]
  ADCY1 (100065563): adenylate cyclase type 1 [K08041; EC 4.6.1.1]
  ADCY2 (100071337): adenylate cyclase type 2 isoform X1 [K08042; EC 4.6.1.1]
  ADCY3 (100055961): adenylate cyclase type 3 [K08043; EC 4.6.1.1]
  ADCY4 (100054305): adenylate cyclase type 4 isoform X1 [K08044; EC 4.6.1.1]
  ADCY5 (100070498): adenylate cyclase type 5 [K08045; EC 4.6.1.1]
  ADCY6 (100051295): adenylate cyclase type 6 isoform X2 [K08046; EC 4.6.1.1]
  ADCY7 (100058891): adenylate cyclase type 7 isoform X1 [K08047; EC 4.6.1.1]
  ADCY8 (100057796): adenylate cyclase type 8 isoform X1 [K08048; EC 4.6.1.1]
  ADCY9 (100066046): adenylate cyclase type 9 [K08049; EC 4.6.1.1]
  GABARAPL1 (100053911): gamma-aminobutyric acid receptor-associated protein-like 1 isoform X2 [K08341]
  GABARAPL2 (100055295): gamma-aminobutyric acid receptor-associated protein-like 2 [K08341]
  GABARAP (111775730): gamma-aminobutyric acid receptor-associated protein [K08341]
  ABAT (100051470): 4-aminobutyrate aminotransferase, mitochondrial [K13524; EC 2.6.1.19, 2.6.1.22]
  SLC38A3 (100062146): sodium-coupled neutral amino acid transporter 3 isoform X2 [K13576]
  SLC38A2 (100050320): sodium-coupled neutral amino acid transporter 2 isoform X1 [K14207]
  SLC38A1 (100050256): sodium-coupled neutral amino acid transporter 1 [K14990]
  SLC38A5 (100051531): sodium-coupled neutral amino acid transporter 5 isoform X1 [K14992]
  SLC32A1 (100146532): vesicular inhibitory amino acid transporter [K15015]
  TRAK2 (100066224): trafficking kinesin-binding protein 2 [K15374]
  PLCL1 (100070606): inactive phospholipase C-like protein 1 isoform X1 [K15375]
  GPHN (100063078): gephyrin isoform X1 [K15376; EC 2.10.1.1, 2.7.7.75]
  PRKCB (100069215): protein kinase C beta type isoform X1 [K19662; EC 2.7.11.13]
  PRKCG (100062549): protein kinase C gamma type [K19663; EC 2.7.11.13]
  SLC12A5 (100071141): solute carrier family 12 member 5 isoform X1 [K23967]
